MapMan bin: Photosynthesis > photorespiration
Species: Tripterygium wilfordii
Database: MapMan bin assignment (PLAZA 5.0)
Identifier: 1.3
Parent bin: Photosynthesis
Child terms with annotated genes: Photosynthesis > photorespiration > phosphoglycolate phosphatase (2); Photosynthesis > photorespiration > glycolate oxidase (3); Photosynthesis > photorespiration > aminotransferase activities (2); Photosynthesis > photorespiration > glycine decarboxylase complex (10); Photosynthesis > photorespiration > serine hydroxymethyltransferase (SHM) (9); Photosynthesis > photorespiration > hydroxypyruvate reductase activities (8); Photosynthesis > photorespiration > glycerate kinase (1); Photosynthesis > photorespiration > glycerate:glycolate transporter (1)

Photosynthesis > photorespiration > phosphoglycolate phosphatase (2):
TWI18G0357 TWI63G1815

Photosynthesis > photorespiration > glycolate oxidase (3):
- TWI09G1602
- TWI73G0021
- TWI39G0514

Photosynthesis > photorespiration > aminotransferase activities (2):
TWI75G1130, TWI36G0849

Photosynthesis > photorespiration > glycine decarboxylase complex (10):
- TWI09G0619
- TWI32G0839
- TWI34G1165
- TWI38G1114
- TWI38G1423
- TWI38G2409
- TWI53G0927
- TWI60G1291
- TWI63G0560
- TWI81G0849

Photosynthesis > photorespiration > serine hydroxymethyltransferase (SHM) (9):
- TWI73G0334
- TWI12G0334
- TWI63G1518
- TWI14G1178
- TWI77G0658
- TWI38G1986
- TWI56G1074
- TWI09G0452
- TWI12G0303

Photosynthesis > photorespiration > hydroxypyruvate reductase activities (8):
- TWI14G1247
- TWI18G0187
- TWI59G0360
- TWI59G1114
- TWI60G1691
- TWI75G0090
- TWI79G0672
- TWI81G0351

Photosynthesis > photorespiration > glycerate kinase (1):
TWI12G0818

Photosynthesis > photorespiration > glycerate:glycolate transporter (1):
- TWI60G0565
